A KEGG organism pathway
Organism: Aminobacterium colombiense (Prokaryotes > Bacteria > Synergistota > Aminobacterium)
Projected from a reference pathway through KEGG orthologs, so not all of it need apply to this organism.

[Reactions]
- Indoleglycerol phosphate <=> L-Tryptophan. L-Serine + Indoleglycerol phosphate <=> L-Tryptophan + D-Glyceraldehyde 3-phosphate + H2O (R02722, EC 4.2.1.20). Catalysed by tryptophan synthase beta chain: Amico_0526.
- Phenylpyruvate <=> L-Phenylalanine. L-Phenylalanine + 2-Oxoglutarate <=> Phenylpyruvate + L-Glutamate (R00694, EC 2.6.1.1, 2.6.1.9). Catalysed by aspartate aminotransferase: Amico_0518, Amico_1183, Amico_0142, Amico_0368, Amico_1603; histidinol-phosphate aminotransferase: Amico_1039, Amico_1227.
- 3-(4-Hydroxyphenyl)pyruvate <=> L-Tyrosine. L-Tyrosine + 2-Oxoglutarate <=> 3-(4-Hydroxyphenyl)pyruvate + L-Glutamate (R00734, EC 2.6.1.1, 2.6.1.9). Catalysed by aspartate aminotransferase: Amico_0518, Amico_1183, Amico_0142, Amico_0368, Amico_1603; histidinol-phosphate aminotransferase: Amico_1039, Amico_1227.
- Indoleglycerol phosphate <=> Indole. Indoleglycerol phosphate <=> Indole + D-Glyceraldehyde 3-phosphate (R02340, EC 4.2.1.20). Catalysed by tryptophan synthase beta chain: Amico_0526.
- Indole => L-Tryptophan. L-Serine + Indole <=> L-Tryptophan + H2O (R00674, EC 4.2.1.20). Catalysed by tryptophan synthase beta chain: Amico_0526.

[Compounds on the reference map, across all species]
Phosphoenolpyruvate; L-Tryptophan; L-Phenylalanine; L-Tyrosine; Anthranilate; 5-Phospho-alpha-D-ribose 1-diphosphate; Phenylpyruvate; 3,4-Dihydroxybenzoate; Chorismate; Prephenate; D-Erythrose 4-phosphate; Quinate; D-Fructose 1,6-bisphosphate; L-Aspartate 4-semialdehyde; Indole; Shikimate; 3-Hydroxybenzoate; L-Arogenate; 3-Dehydroquinate; D-Fructose 1-phosphate; 3-(4-Hydroxyphenyl)pyruvate; 5-O-(1-Carboxyvinyl)-3-phosphoshikimate; 1-(2-Carboxyphenylamino)-1-deoxy-D-ribulose 5-phosphate; 3-Dehydroshikimate; Shikimate 3-phosphate; Indoleglycerol phosphate; N-(5-Phospho-D-ribosyl)anthranilate; 2-Dehydro-3-deoxy-D-arabino-heptonate 7-phosphate; 6-Deoxy-5-ketofructose 1-phosphate; 2-Amino-3,7-dideoxy-D-threo-hept-6-ulosonic acid; L-Homophenylalanine; 2-Oxo-4-phenylbutyric acid; 2-Benzylmalic acid; 3-Benzylmalic acid; (4R,5R)-4,5-Dihydroxycyclohexa-1(6),2-diene-1-carboxylate

Name of this pathway: Phenylalanine, tyrosine and tryptophan biosynthesis - Aminobacterium colombiense
KEGG pathway aco00400
Class: Metabolism > Amino acid metabolism

[Related pathways]
- Glycolysis / Gluconeogenesis; Pentose phosphate pathway; Tyrosine metabolism; Phenylalanine metabolism; Benzoate degradation; Tryptophan metabolism; Folate biosynthesis
